A KEGG organism pathway
Organism: Methylobacterium indicum (Prokaryotes > Bacteria > Alphaproteobacteria > Methylobacterium)
The steps and any description are KEGG's general ones. This genome's genes are matched to them by orthology.

Reactions
* L-Tyrosine <=> 3-(4-Hydroxyphenyl)pyruvate. L-Tyrosine + 2-Oxoglutarate <=> 3-(4-Hydroxyphenyl)pyruvate + L-Glutamate (R00734, EC 2.6.1.1, 2.6.1.9). Catalysed by aspartate aminotransferase: aatA (mvi_31240); histidinol-phosphate aminotransferase: hisC1 (mvi_08430).
* Prephenate => 3-(4-Hydroxyphenyl)pyruvate. Prephenate + NAD+ <=> 3-(4-Hydroxyphenyl)pyruvate + CO2 + NADH + H+ (R01728, EC 1.3.1.12). Catalysed by cyclohexadieny/prephenate dehydrogenase: tyrC (mvi_08420).

The pathway described above: Novobiocin biosynthesis - Methylobacterium indicum
KEGG pathway mind00401
Class: Metabolism > Biosynthesis of other secondary metabolites
